MapMan bin: Solute transport > carrier-mediated transport > DMT superfamily > organic cation transporter (PUP)
Species: Aegilops tauschii
Database: MapMan bin assignment (PLAZA 5.0)
Identifier: 24.2.1.6
Parent bin: Solute transport > carrier-mediated transport > DMT superfamily

Genes assigned to this bin (19):
AET1Gv20926300, AET1Gv20926500, AET1Gv20926600, AET2Gv20883800, AET2Gv20894900, AET2Gv21000200, AET2Gv21000300, AET2Gv21000600, AET2Gv21000700, AET3Gv20643200, AET4Gv20730200, AET4Gv20730400, AET5Gv20583200, AET5Gv20583400, AET5Gv20584000, AET5Gv20833900, AET5Gv20995800, AET6Gv20673600, AET7Gv20265000
